Hydrogen sulfide biosynthesis in Moorena bouillonii PNG

Class: Sulfur metabolism. Proteins placed by automatic annotation (unreviewed entries).

Sub-pathway: sulfite from sulfate
Step 1 of 3: sulfate adenylyltransferase (EC 2.7.7.4). Genes: sat (BJP37_05580, A0A1U7MY18)
  sulfate + ATP + H(+) = adenosine 5'-phosphosulfate + diphosphate [RHEA:18133]
Step 2 of 3: adenylyl-sulfate kinase (EC 2.7.1.25). Genes: cysC (BJP37_05575, A0A1U7MY31)
  adenosine 5'-phosphosulfate + ATP = 3'-phosphoadenylyl sulfate + ADP + H(+) [RHEA:24152]
Step 3 of 3: phosphoadenylyl-sulfate reductase (thioredoxin) (EC 1.8.4.8). Genes: cysH (BJP37_28525, A0A1U7NC67)
  [thioredoxin]-disulfide + sulfite + adenosine 3',5'-bisphosphate + 2 H(+) = [thioredoxin]-dithiol + 3'-phosphoadenylyl sulfate [RHEA:11724]
